A KEGG organism pathway
Organism: Pan paniscus (bonobo) (Eukaryotes > Animals > Mammals > Primates)
Projected from a reference pathway through KEGG orthologs, so not all of it need apply to this organism.

Reaction sequence 1
1) Propanoyl-CoA => (S)-Methylmalonyl-CoA. ATP + Propanoyl-CoA + HCO3- <=> ADP + Orthophosphate + (S)-Methylmalonyl-CoA (R01859, EC 6.4.1.3). Catalysed by propionyl-CoA carboxylase alpha subunit: PCCA (100989345); propionyl-CoA carboxylase beta subunit: PCCB (100979513).
2) (S)-Methylmalonyl-CoA <=> (R)-Methylmalonyl-CoA. (R)-Methylmalonyl-CoA <=> (S)-Methylmalonyl-CoA (R02765, EC 5.1.99.1). Catalysed by methylmalonyl-CoA/ethylmalonyl-CoA epimerase: MCEE (100984837).
3) (R)-Methylmalonyl-CoA <=> Succinyl-CoA (R00833, EC 5.4.99.2). Catalysed by methylmalonyl-CoA mutase: MMUT (100989594).

Reaction sequence 2 (genes listed for only part of it)
1) Propanoyl-CoA <=> Propenoyl-CoA. Electron-transferring flavoprotein + Propanoyl-CoA <=> Reduced electron-transferring flavoprotein + Propenoyl-CoA (R04432, EC 1.3.8.1). Catalysed by butyryl-CoA dehydrogenase: ACADS (100994372). Alternatively: Propanoyl-CoA + Oxygen <=> Propenoyl-CoA + Hydrogen peroxide (R12356, EC 1.3.3.6). Catalysed by acyl-CoA oxidase: ACOX3 (100973171), ACOX1 (100984758).
2) Propenoyl-CoA <=> 3-Hydroxypropionyl-CoA. 3-Hydroxypropionyl-CoA <=> Propenoyl-CoA + H2O (R03045, EC 4.2.1.17). Catalysed by enoyl-CoA hydratase: ECHS1 (100991484); enoyl-CoA hydratase / 3-hydroxyacyl-CoA dehydrogenase / 3,2-trans-enoyl-CoA isomerase: EHHADH (100985141); enoyl-CoA hydratase / long-chain 3-hydroxyacyl-CoA dehydrogenase: 100973698, HADHA (100978217).
3) 3-Hydroxypropionyl-CoA => 3-Hydroxypropanoate. 3-Hydroxypropanoate + CoA <=> 3-Hydroxypropionyl-CoA + H2O (R03158, EC 3.1.2.4). Catalysed by 3-hydroxyisobutyryl-CoA hydrolase: HIBCH (100967492).
4) 3-Hydroxypropanoate <=> 3-Oxopropanoate. Reaction R01608. No gene is listed for this step.
5) 3-Oxopropanoate => Acetyl-CoA. 3-Oxopropanoate + CoA + NAD+ <=> Acetyl-CoA + CO2 + NADH + H+ (R00705, EC 1.2.1.18, 1.2.1.27). Catalysed by malonate-semialdehyde dehydrogenase (acetylating) / methylmalonate-semialdehyde dehydrogenase: ALDH6A1 (100977732). Alternatively: 3-Oxopropanoate + CoA + NADP+ <=> Acetyl-CoA + CO2 + NADPH + H+ (R00706, EC 1.2.1.18). Catalysed by malonate-semialdehyde dehydrogenase (acetylating) / methylmalonate-semialdehyde dehydrogenase: ALDH6A1.

Further reactions
* Propanoyl-CoA <=> Propionyladenylate. Propionyladenylate + CoA <=> AMP + Propanoyl-CoA (R00926, EC 6.2.1.1, 6.2.1.17). Catalysed by acetyl-CoA synthetase: ACSS1 (100975174), ACSS2 (100979472); propionyl-CoA synthetase: ACSS3 (100978446).
* Propionyladenylate <=> Propanoate. ATP + Propanoate <=> Diphosphate + Propionyladenylate (R01354, EC 6.2.1.1, 6.2.1.17). Catalysed by acetyl-CoA synthetase: ACSS1, ACSS2; propionyl-CoA synthetase: ACSS3.
* Thiamin diphosphate + 2-Oxobutanoate => 2-(alpha-Hydroxypropyl)thiamine diphosphate. 2-Oxobutanoate + Thiamin diphosphate <=> 2-(alpha-Hydroxypropyl)thiamine diphosphate + CO2 (R10996, EC 1.2.4.4). Catalysed by 2-oxoisovalerate dehydrogenase E1 component subunit alpha: BCKDHA (100980379); 2-oxoisovalerate dehydrogenase E1 component subunit beta: BCKDHB (100970081).
* 2-(alpha-Hydroxypropyl)thiamine diphosphate + Enzyme N6-(lipoyl)lysine <=> Enzyme N6-(S-propyldihydrolipoyl)lysine + Thiamin diphosphate (R10997, EC 1.2.4.4). Catalysed by 2-oxoisovalerate dehydrogenase E1 component subunit alpha: BCKDHA; 2-oxoisovalerate dehydrogenase E1 component subunit beta: BCKDHB.
* Enzyme N6-(S-propyldihydrolipoyl)lysine => Enzyme N6-(dihydrolipoyl)lysine + Propanoyl-CoA. Propanoyl-CoA + Enzyme N6-(dihydrolipoyl)lysine <=> CoA + Enzyme N6-(S-propyldihydrolipoyl)lysine (R10998, EC 2.3.1.168). Catalysed by 2-oxoisovalerate dehydrogenase E2 component (dihydrolipoyl transacylase): DBT (100973582).
* Enzyme N6-(dihydrolipoyl)lysine => Enzyme N6-(lipoyl)lysine. Enzyme N6-(dihydrolipoyl)lysine + NAD+ <=> Enzyme N6-(lipoyl)lysine + NADH + H+ (R07618, EC 1.8.1.4). Catalysed by dihydrolipoyl dehydrogenase: DLD (100994905).
* beta-Alanine <=> 3-Oxopropanoate. beta-Alanine + 2-Oxoglutarate <=> 3-Oxopropanoate + L-Glutamate (R00908, EC 2.6.1.19). Catalysed by 4-aminobutyrate aminotransferase / (S)-3-amino-2-methylpropionate transaminase: ABAT (100983021).
* Acetyl-CoA => Malonyl-CoA. ATP + Acetyl-CoA + HCO3- <=> ADP + Orthophosphate + Malonyl-CoA (R00742, EC 6.4.1.2). Catalysed by acetyl-CoA carboxylase / biotin carboxylase 2: ACACB (100985999); acetyl-CoA carboxylase / biotin carboxylase 1: ACACA (100985436).
* Malonyl-CoA => Acetyl-CoA. Malonyl-CoA <=> Acetyl-CoA + CO2 (R00233, EC 4.1.1.9). Catalysed by malonyl-CoA decarboxylase: MLYCD (100981671).
* (S)-Methylmalonyl-CoA => Propanoyl-CoA. (S)-Methylmalonyl-CoA <=> Propanoyl-CoA + CO2 (R00923, EC 4.1.1.-). Catalysed by ethylmalonyl-CoA/methylmalonyl-CoA decarboxylase: ECHDC1 (100992035).
* (S)-Methylmalonate semialdehyde => Propanoyl-CoA. (S)-Methylmalonate semialdehyde + CoA + NAD+ <=> Propanoyl-CoA + CO2 + NADH + H+ (R00935, EC 1.2.1.27). Catalysed by malonate-semialdehyde dehydrogenase (acetylating) / methylmalonate-semialdehyde dehydrogenase: ALDH6A1.
* Succinate <=> Succinyl-CoA. GTP + Succinate + CoA <=> GDP + Orthophosphate + Succinyl-CoA (R00432, EC 6.2.1.4). Catalysed by succinyl-CoA synthetase alpha subunit: SUCLG1 (100985425); succinyl-CoA synthetase beta subunit: SUCLA2 (100971297), SUCLG2 (100973485), 100995634.
* 2-Hydroxybutanoic acid <=> 2-Oxobutanoate. 2-Hydroxybutanoic acid + NAD+ <=> 2-Oxobutanoate + NADH + H+ (R01000, EC 1.1.1.27). Catalysed by L-lactate dehydrogenase: LDHB (100972447), LDHAL6B (100983265), LDHA (100988473), LDHC (100988810), LDHAL6A (100990051), 129393105.

This pathway is Propanoate metabolism - Pan paniscus (bonobo).
KEGG pathway pps00640
Class: Metabolism > Carbohydrate metabolism

Modules complete in this genome
* Propanoyl-CoA metabolism, propanoyl-CoA => succinyl-CoA (M00741)
